A KEGG organism pathway
Organism: Blautia wexlerae (Prokaryotes > Bacteria > Clostridia > Blautia)
Projected from a reference pathway through KEGG orthologs, so not all of it need apply to this organism.

Reactions
2-Phosphoglycolate => Glycolate. 2-Phosphoglycolate + H2O <=> Glycolate + Orthophosphate (R01334, EC 3.1.3.18). Catalysed by phosphoglycolate phosphatase: NQ550_05880, NQ550_12425.
Glycine => L-Serine. 5,10-Methylenetetrahydrofolate + Glycine + H2O <=> Tetrahydrofolate + L-Serine (R00945, EC 2.1.2.1). Catalysed by glycine hydroxymethyltransferase: NQ550_05080.
Acetyl-CoA + Oxaloacetate <=> Citrate. Citrate + CoA <=> Acetyl-CoA + H2O + Oxaloacetate (R00351, EC 2.3.3.5). Catalysed by 2-methylcitrate synthase: NQ550_09500, NQ550_11810.
L-Glutamate => L-Glutamine. ATP + L-Glutamate + Ammonia <=> ADP + Orthophosphate + L-Glutamine (R00253, EC 6.3.1.2). Catalysed by glutamine synthetase: NQ550_06830, NQ550_06900, NQ550_14965.
L-Glutamine + 2-Oxoglutarate => L-Glutamate. 2 L-Glutamate + 2 Oxidized ferredoxin <=> L-Glutamine + 2-Oxoglutarate + 2 Reduced ferredoxin + 2 H+ (R00021, EC 1.4.7.1). Catalysed by glutamate synthase (ferredoxin): gltB (NQ550_06850).
D-Glycerate => 2-Phospho-D-glycerate. D-Glycerate + ATP <=> 2-Phospho-D-glycerate + ADP (R08572, EC 2.7.1.165). Catalysed by glycerate 2-kinase: NQ550_19130.
(R,R)-Tartaric acid <=> Oxaloacetate. (R,R)-Tartaric acid <=> Oxaloacetate + H2O (R00339, EC 4.2.1.32). Catalysed by L(+)-tartrate dehydratase alpha subunit: ttdA (NQ550_14850); L(+)-tartrate dehydratase beta subunit: ttdB (NQ550_14845).
Ethylene glycol <=> Glycolaldehyde. Ethylene glycol + NAD+ <=> Glycolaldehyde + NADH + H+ (R01781, EC 1.1.1.77). Catalysed by lactaldehyde reductase: fucO (NQ550_00850).

The pathway described above: Glyoxylate and dicarboxylate metabolism - Blautia wexlerae
KEGG pathway bwx00630
Class: Metabolism > Carbohydrate metabolism
